UMP biosynthesis via salvage pathway in Shimia marina

Class: Pyrimidine metabolism. Proteins placed by automatic annotation (unreviewed entries).

Sub-pathway: UMP from uracil
Step 1 of 1: uracil phosphoribosyltransferase (EC 2.4.2.9). Genes: upp (SHM7688_03632, A0A0P1EVH4)
  UMP + diphosphate = 5-phospho-alpha-D-ribose 1-diphosphate + uracil [RHEA:13017]
